Organism: Parahaliea maris. Proteins placed by automatic annotation (unreviewed entries).

Sub-pathway: acetoacetate from (S)-3-hydroxy-3-methylglutaryl-CoA
Step 1 of 1: hydroxymethylglutaryl-CoA lyase (EC 4.1.3.4). Genes: FV139_16190 (A0A5C8ZS54)
  (3S)-3-hydroxy-3-methylglutaryl-CoA = acetoacetate + acetyl-CoA [RHEA:24404]

Pathway: (S)-3-hydroxy-3-methylglutaryl-CoA degradation (metabolic intermediate metabolism) in Parahaliea maris.
